Pathway: flurbiprofen pharmacodynamics pathway
Species: Mus musculus
Database: Rat Genome Database Pathway Ontology annotations
Description: The pathway of flurbiprofen-target interaction and of the biochemical or physiological responses to drug. The drug is used in the treatment of arthritis and dental pain and also as a pre-operative solution.  Genetic variations can cause differences in the response of the organism to the drug.
Identifier: PW:0002524
Parent terms: is a flurbiprofen drug pathway
Evidence codes: ISO sequence orthology

Genes annotated directly: ISO from SMPDB (28):
Akr1c18, Alox12, Alox12b, Alox15, Alox5, Alox8, Cbr1, Cyp2b10, Cyp2c29, Cyp2e1, Cyp2j9, Cyp2u1, Cyp4a31, Cyp4f13, Cyp4f16, Cyp4f18, Ephx2, Ggt1, Gpx1, Lta4h, Ltc4s, Prxl2b, Ptgds, Ptges, Ptgis,
Ptgs1, Ptgs2, Tbxas1
